Riboflavin biosynthesis in Alloacidobacterium dinghuense

Class: Cofactor biosynthesis. Proteins placed by automatic annotation (unreviewed entries).

Sub-pathway: 2-hydroxy-3-oxobutyl phosphate from D-ribulose 5-phosphate
Step 1 of 1: 3,4-dihydroxy-2-butanone-4-phosphate synthase (EC 4.1.99.12). Genes: ribB (H7849_12015, A0A7G8BPT0)
  D-ribulose 5-phosphate = (2S)-2-hydroxy-3-oxobutyl phosphate + formate + H(+) [RHEA:18457]

Sub-pathway: 5-amino-6-(D-ribitylamino)uracil from GTP
Step 1 of 4: GTP cyclohydrolase II (EC 3.5.4.25). Genes: ribA (H7849_07205, A0A7G8BMD4)
  GTP + 4 H2O = 2,5-diamino-6-hydroxy-4-(5-phosphoribosylamino)-pyrimidine + formate + 2 phosphate + 3 H(+) [RHEA:23704]
Step 2 of 4: diaminohydroxyphosphoribosylaminopyrimidine deaminase (EC 3.5.4.26); 5-amino-6-(5-phosphoribosylamino)uracil reductase (EC 1.1.1.193). Genes: ribD (H7849_00810, A0A7G8BQ92)
  2,5-diamino-6-hydroxy-4-(5-phosphoribosylamino)-pyrimidine + H2O + H(+) = 5-amino-6-(5-phospho-D-ribosylamino)uracil + NH4(+) [RHEA:21868]
  5-amino-6-(5-phospho-D-ribitylamino)uracil + NADP(+) = 5-amino-6-(5-phospho-D-ribosylamino)uracil + NADPH + H(+) [RHEA:17845]

Sub-pathway: riboflavin from 2-hydroxy-3-oxobutyl phosphate and 5-amino-6-(D-ribitylamino)uracil
Step 1 of 2: 6,7-dimethyl-8-ribityllumazine synthase (EC 2.5.1.78). Genes: ribH (H7849_18355, A0A7G8BET2)
  (2S)-2-hydroxy-3-oxobutyl phosphate + 5-amino-6-(D-ribitylamino)uracil = 6,7-dimethyl-8-(1-D-ribityl)lumazine + phosphate + 2 H2O + H(+) [RHEA:26152]
